Novobiocin biosynthesis - Terrisporobacter petrolearius
KEGG pathway tpet00401
Organism: Terrisporobacter petrolearius (Prokaryotes > Bacteria > Clostridia > Terrisporobacter)
Projected from a reference pathway through KEGG orthologs, so not all of it need apply to this organism.
Class: Metabolism > Biosynthesis of other secondary metabolites

## Reactions
- L-Tyrosine <=> 3-(4-Hydroxyphenyl)pyruvate. L-Tyrosine + 2-Oxoglutarate <=> 3-(4-Hydroxyphenyl)pyruvate + L-Glutamate (R00734, EC 2.6.1.1, 2.6.1.9). Catalysed by aspartate aminotransferase: TPHSE_12450, TPHSE_28340; histidinol-phosphate aminotransferase: hisC_1 (TPHSE_24240).
- Prephenate => 3-(4-Hydroxyphenyl)pyruvate. Prephenate + NAD+ <=> 3-(4-Hydroxyphenyl)pyruvate + CO2 + NADH + H+ (R01728, EC 1.3.1.12). Catalysed by prephenate dehydrogenase: tyrC (TPHSE_26980).
